Organism: Burkholderia territorii. Proteins placed by automatic annotation (unreviewed entries).

Sub-pathway: 2-hydroxy-3-oxobutyl phosphate from D-ribulose 5-phosphate
Step 1 of 1: 3,4-dihydroxy-2-butanone-4-phosphate synthase (EC 4.1.99.12). Genes: ribB (WT27_18880, A0A105UX25), ribB (WT27_00600, A0A105V915), ribB (WT27_29850, A0A119DS40)
  D-ribulose 5-phosphate = (2S)-2-hydroxy-3-oxobutyl phosphate + formate + H(+) [RHEA:18457]

Sub-pathway: 5-amino-6-(D-ribitylamino)uracil from GTP
Step 1 of 4: GTP cyclohydrolase II (EC 3.5.4.25). Genes: ribA (WT27_27260, A0A102G1F9)
  GTP + 4 H2O = 2,5-diamino-6-hydroxy-4-(5-phosphoribosylamino)-pyrimidine + formate + 2 phosphate + 3 H(+) [RHEA:23704]
Step 2 of 4: diaminohydroxyphosphoribosylaminopyrimidine deaminase (EC 3.5.4.26); 5-amino-6-(5-phosphoribosylamino)uracil reductase (EC 1.1.1.193). Genes: WT27_18865 (A0A105UXN4)
  2,5-diamino-6-hydroxy-4-(5-phosphoribosylamino)-pyrimidine + H2O + H(+) = 5-amino-6-(5-phospho-D-ribosylamino)uracil + NH4(+) [RHEA:21868]
  5-amino-6-(5-phospho-D-ribitylamino)uracil + NADP(+) = 5-amino-6-(5-phospho-D-ribosylamino)uracil + NADPH + H(+) [RHEA:17845]

Sub-pathway: riboflavin from 2-hydroxy-3-oxobutyl phosphate and 5-amino-6-(D-ribitylamino)uracil
Step 1 of 2: 6,7-dimethyl-8-ribityllumazine synthase (EC 2.5.1.78). Genes: ribH (WT27_18885, A0A119DKU9)
  (2S)-2-hydroxy-3-oxobutyl phosphate + 5-amino-6-(D-ribitylamino)uracil = 6,7-dimethyl-8-(1-D-ribityl)lumazine + phosphate + 2 H2O + H(+) [RHEA:26152]

Pathway: riboflavin biosynthesis (cofactor biosynthesis) in Burkholderia territorii.
